RNA processing > pre-mRNA splicing > U2-type-intron-specific major spliceosome > U2 small nuclear ribonucleoprotein particle (snRNP) > pre-mRNA splicing factor (SPF30)
Panicum hallii, MapMan bin assignment (PLAZA 5.0)

Identifier: 16.2.1.2.6
Parent bin: RNA processing > pre-mRNA splicing > U2-type-intron-specific major spliceosome > U2 small nuclear ribonucleoprotein particle (snRNP)

Genes assigned to this bin (1):
- Pahal.6G007700
